A KEGG organism pathway
Organism: Streptomyces dangxiongensis (Prokaryotes > Bacteria > Actinomycetota > Streptomyces)
Genes are placed on KEGG's reference pathway by orthology. The organism may not use every step.

## Reaction sequence 1
Step 1: Acetyl-CoA + Oxaloacetate <=> Citrate. Citrate + CoA <=> Acetyl-CoA + H2O + Oxaloacetate (R00351, EC 2.3.3.1). Catalysed by citrate synthase: D9753_08885, D9753_08890, D9753_19945.
Step 2: Citrate <=> Isocitrate. Citrate <=> cis-Aconitate + H2O (R01325, EC 4.2.1.3). Catalysed by aconitate hydratase A / 2-methylisocitrate dehydratase: D9753_07935. Then: Isocitrate <=> cis-Aconitate + H2O (R01900, EC 4.2.1.3). Catalysed by aconitate hydratase A / 2-methylisocitrate dehydratase: D9753_07935. Alternatively: Citrate <=> Isocitrate (R01324, EC 4.2.1.3). Catalysed by aconitate hydratase A / 2-methylisocitrate dehydratase: D9753_07935.
Step 3: Isocitrate => 2-Oxoglutarate. Isocitrate + NADP+ <=> Oxalosuccinate + NADPH + H+ (R01899, EC 1.1.1.42). Catalysed by isocitrate dehydrogenase: D9753_04430. Then: Oxalosuccinate <=> 2-Oxoglutarate + CO2 (R00268, EC 1.1.1.42). Catalysed by isocitrate dehydrogenase: D9753_04430. Alternatively: Isocitrate + NADP+ <=> 2-Oxoglutarate + CO2 + NADPH + H+ (R00267, EC 1.1.1.42). Catalysed by isocitrate dehydrogenase: D9753_04430.
Step 4: 2-Oxoglutarate + Enzyme N6-(lipoyl)lysine => [Dihydrolipoyllysine-residue succinyltransferase] S-succinyldihydrolipoyllysine. 2-Oxoglutarate + Thiamin diphosphate <=> 3-Carboxy-1-hydroxypropyl-ThPP + CO2 (R00621, EC 1.2.4.2). Catalysed by multifunctional 2-oxoglutarate metabolism enzyme: D9753_11670. Then: 3-Carboxy-1-hydroxypropyl-ThPP + Enzyme N6-(lipoyl)lysine <=> [Dihydrolipoyllysine-residue succinyltransferase] S-succinyldihydrolipoyllysine + Thiamin diphosphate (R03316, EC 1.2.4.2). Catalysed by multifunctional 2-oxoglutarate metabolism enzyme: D9753_11670. Alternatively: 2-Oxoglutarate + Enzyme N6-(lipoyl)lysine <=> [Dihydrolipoyllysine-residue succinyltransferase] S-succinyldihydrolipoyllysine + CO2 (R01700, EC 1.2.4.2). Catalysed by multifunctional 2-oxoglutarate metabolism enzyme: D9753_11670.
Step 5: [Dihydrolipoyllysine-residue succinyltransferase] S-succinyldihydrolipoyllysine <=> Succinyl-CoA + Enzyme N6-(dihydrolipoyl)lysine. Succinyl-CoA + Enzyme N6-(dihydrolipoyl)lysine <=> CoA + [Dihydrolipoyllysine-residue succinyltransferase] S-succinyldihydrolipoyllysine (R02570, EC 2.3.1.61). Catalysed by multifunctional 2-oxoglutarate metabolism enzyme: D9753_11670.
Step 6: Enzyme N6-(dihydrolipoyl)lysine <=> Enzyme N6-(lipoyl)lysine. Enzyme N6-(dihydrolipoyl)lysine + NAD+ <=> Enzyme N6-(lipoyl)lysine + NADH + H+ (R07618, EC 1.8.1.4). Catalysed by dihydrolipoyl dehydrogenase: D9753_07595, lpdA (D9753_25805).
  Alternative to steps 4-5: 2-Oxoglutarate <=> Succinyl-CoA. 2 Reduced ferredoxin + Succinyl-CoA + CO2 + 2 H+ <=> 2 Oxidized ferredoxin + 2-Oxoglutarate + CoA (R01197, EC 1.2.7.11, 1.2.7.3). Catalysed by 2-oxoglutarate/2-oxoacid ferredoxin oxidoreductase subunit alpha: D9753_14685; 2-oxoglutarate/2-oxoacid ferredoxin oxidoreductase subunit beta: D9753_14690.
Step 7: Succinyl-CoA <=> Succinate. ATP + Succinate + CoA <=> ADP + Orthophosphate + Succinyl-CoA (R00405, EC 6.2.1.5). Catalysed by succinyl-CoA synthetase alpha subunit: sucD (D9753_13850); succinyl-CoA synthetase beta subunit: D9753_13855.
Step 8: Succinate <=> Fumarate. Quinone + Succinate <=> Hydroquinone + Fumarate (R02164, EC 1.3.5.1). Catalysed by succinate dehydrogenase flavoprotein subunit: D9753_12595, D9753_13520; succinate dehydrogenase iron-sulfur subunit: D9753_03525, D9753_12600, D9753_13525; succinate dehydrogenase cytochrome b subunit: D9753_03535, sdhC (D9753_13510); succinate dehydrogenase membrane anchor subunit: D9753_13515.
Step 9: Fumarate <=> (S)-Malate. (S)-Malate <=> Fumarate + H2O (R01082, EC 4.2.1.2). Catalysed by fumarate hydratase, class I: D9753_12805; fumarate hydratase, class II: D9753_12810.
Step 10: (S)-Malate <=> Oxaloacetate. (S)-Malate + NAD+ <=> Oxaloacetate + NADH + H+ (R00342, EC 1.1.1.37). Catalysed by malate dehydrogenase: D9753_13655.

## Reaction sequence 2
Step 1: Pyruvate + Thiamin diphosphate => 2-(alpha-Hydroxyethyl)thiamine diphosphate. Pyruvate + Thiamin diphosphate <=> 2-(alpha-Hydroxyethyl)thiamine diphosphate + CO2 (R00014, EC 1.2.4.1). Catalysed by pyruvate dehydrogenase E1 component: aceE (D9753_25790).
Step 2: 2-(alpha-Hydroxyethyl)thiamine diphosphate + Enzyme N6-(lipoyl)lysine <=> [Dihydrolipoyllysine-residue acetyltransferase] S-acetyldihydrolipoyllysine + Thiamin diphosphate (R03270, EC 1.2.4.1). Catalysed by pyruvate dehydrogenase E1 component: aceE.
Step 3: [Dihydrolipoyllysine-residue acetyltransferase] S-acetyldihydrolipoyllysine <=> Acetyl-CoA + Enzyme N6-(dihydrolipoyl)lysine. Acetyl-CoA + Enzyme N6-(dihydrolipoyl)lysine <=> CoA + [Dihydrolipoyllysine-residue acetyltransferase] S-acetyldihydrolipoyllysine (R02569, EC 2.3.1.12). Catalysed by pyruvate dehydrogenase E2 component (dihydrolipoyllysine-residue acetyltransferase): sucB (D9753_25800).
  Alternative to steps 1-3: Pyruvate => Acetyl-CoA. Pyruvate + CoA + NAD+ <=> Acetyl-CoA + CO2 + NADH + H+ (R00209, EC 1.2.1.104). Catalysed by pyruvate dehydrogenase E1 component: aceE; dihydrolipoyl dehydrogenase: D9753_07595, lpdA; pyruvate dehydrogenase E2 component (dihydrolipoyllysine-residue acetyltransferase): sucB. Alternatively: 2 Reduced ferredoxin + Acetyl-CoA + CO2 + 2 H+ <=> 2 Oxidized ferredoxin + Pyruvate + CoA (R01196, EC 1.2.7.11). Catalysed by 2-oxoglutarate/2-oxoacid ferredoxin oxidoreductase subunit alpha: D9753_14685; 2-oxoglutarate/2-oxoacid ferredoxin oxidoreductase subunit beta: D9753_14690.
Step 4: Enzyme N6-(dihydrolipoyl)lysine <=> Enzyme N6-(lipoyl)lysine. Reaction R07618 (D9753_07595, lpdA), as in step 6 of reaction sequence 1.

## Further reactions
  Oxaloacetate => Phosphoenolpyruvate. GTP + Oxaloacetate <=> GDP + Phosphoenolpyruvate + CO2 (R00431, EC 4.1.1.32). Catalysed by phosphoenolpyruvate carboxykinase (GTP): D9753_13070.
  Oxaloacetate => Phosphoenolpyruvate. ITP + Oxaloacetate <=> IDP + Phosphoenolpyruvate + CO2 (R00726, EC 4.1.1.32). Catalysed by phosphoenolpyruvate carboxykinase (GTP): D9753_13070.
  Pyruvate => Oxaloacetate. ATP + Pyruvate + HCO3- <=> ADP + Orthophosphate + Oxaloacetate (R00344, EC 6.4.1.1). Catalysed by pyruvate carboxylase: D9753_02250.

## Compounds on the reference map, across all species
Pyruvate; Acetyl-CoA; 2-Oxoglutarate; Oxaloacetate; Succinate; Thiamin diphosphate; Phosphoenolpyruvate; Succinyl-CoA; Fumarate; (S)-Malate; Citrate; Isocitrate; cis-Aconitate; 2-(alpha-Hydroxyethyl)thiamine diphosphate; Oxalosuccinate; 3-Carboxy-1-hydroxypropyl-ThPP; Enzyme N6-(lipoyl)lysine; Enzyme N6-(dihydrolipoyl)lysine; [Dihydrolipoyllysine-residue succinyltransferase] S-succinyldihydrolipoyllysine; [Dihydrolipoyllysine-residue acetyltransferase] S-acetyldihydrolipoyllysine

Name of this pathway: Citrate cycle (TCA cycle) - Streptomyces dangxiongensis
KEGG pathway sdd00020
Class: Metabolism > Carbohydrate metabolism

The citrate cycle (TCA cycle, Krebs cycle) is an important aerobic pathway for the final steps of the oxidation of carbohydrates and fatty acids. The cycle starts with acetyl-CoA, the activated form of acetate, derived from glycolysis and pyruvate oxidation for carbohydrates and from beta oxidation of fatty acids. The two-carbon acetyl group in acetyl-CoA is transferred to the four-carbon compound of oxaloacetate to form the six-carbon compound of citrate. In a series of reactions two carbons in citrate are oxidized to CO2 and the reaction pathway supplies NADH for use in the oxidative phosphorylation and other metabolic processes. The pathway also supplies important precursor metabolites including 2-oxoglutarate. At the end of the cycle the remaining four-carbon part is transformed back to oxaloacetate. According to the genome sequence data, many organisms seem to lack genes for the full cycle, but contain genes for specific segments.

## Modules complete in this genome
  Citrate cycle, first carbon oxidation, oxaloacetate => 2-oxoglutarate (M00010)
  Citrate cycle, second carbon oxidation, 2-oxoglutarate => oxaloacetate (M00011)
  Gluconeogenesis, oxaloacetate => fructose-6P (M00003)
  Citrate cycle (TCA cycle, Krebs cycle) (M00009)
  Pyruvate oxidation, pyruvate => acetyl-CoA (M00307)

## Related pathways
  Glycolysis / Gluconeogenesis; Ascorbate and aldarate metabolism; Fatty acid biosynthesis; Fatty acid degradation; Oxidative phosphorylation; Arginine biosynthesis; Alanine, aspartate and glutamate metabolism; Valine, leucine and isoleucine degradation; Tyrosine metabolism; D-Amino acid metabolism; Glyoxylate and dicarboxylate metabolism
